Molybdopterin biosynthesis in Subsaximicrobium wynnwilliamsii

Class: Cofactor biosynthesis. Proteins placed by automatic annotation (unreviewed entries).

Member: molybdopterin adenylyltransferase (EC 2.7.7.75). Genes: ESY86_13320 (A0A5C6ZE31)
  molybdopterin + ATP + H(+) = adenylyl-molybdopterin + diphosphate [RHEA:31331]
Member: molybdopterin molybdotransferase (EC 2.10.1.1). Genes: ESY86_13330 (A0A5C6ZHZ8)
  adenylyl-molybdopterin + molybdate = Mo-molybdopterin + AMP + H(+) [RHEA:35047]
Member: GTP 3',8-cyclase (EC 4.1.99.22). Genes: moaA (ESY86_13325, A0A5C6ZFD8)
  GTP + AH2 + S-adenosyl-L-methionine = (8S)-3',8-cyclo-7,8-dihydroguanosine 5'-triphosphate + 5'-deoxyadenosine + L-methionine + A + H(+) [RHEA:49576]
